# O-Antigen nucleotide sugar biosynthesis - Plantibacter flavus
KEGG pathway pflu00541
Organism: Plantibacter flavus (Prokaryotes > Bacteria > Actinomycetota > Plantibacter)
Genes are placed on KEGG's reference pathway by orthology. The organism may not use every step.
Only part of this genome's gene assignments is listed here.
Class: Metabolism > Glycan biosynthesis and metabolism

[Reactions]
* dTDP-4-oxo-6-deoxy-D-glucose <=> dTDP-4-dehydro-beta-L-rhamnose (R06514, EC 5.1.3.13). Catalysed by dTDP-4-dehydrorhamnose 3,5-epimerase: BWO91_13245.
* dTDP-4-oxo-6-deoxy-D-glucose => dTDP-4-amino-4,6-dideoxy-D-galactose. dTDP-4-amino-4,6-dideoxy-D-galactose + 2-Oxoglutarate <=> dTDP-4-oxo-6-deoxy-D-glucose + L-Glutamate (R04438, EC 2.6.1.59). Catalysed by dTDP-4-amino-4,6-dideoxygalactose transaminase: BWO91_02340.
* GDP-4-dehydro-6-deoxy-D-mannose => GDP-4-dehydro-3,6-dideoxy-alpha-D-mannose. GDP-4-dehydro-6-deoxy-D-mannose + L-Glutamate <=> GDP-4-dehydro-3,6-dideoxy-alpha-D-mannose + 2-Oxoglutarate + Ammonia (R11409, EC 4.2.1.168). Catalysed by GDP-4-dehydro-6-deoxy-alpha-D-mannose 3-dehydratase: BWO91_13105.
* N-Acetyl-alpha-D-glucosamine 1-phosphate => UDP-N-acetyl-alpha-D-glucosamine. UTP + N-Acetyl-alpha-D-glucosamine 1-phosphate <=> Diphosphate + UDP-N-acetyl-alpha-D-glucosamine (R00416, EC 2.7.7.23). Catalysed by bifunctional UDP-N-acetylglucosamine pyrophosphorylase / glucosamine-1-phosphate N-acetyltransferase: BWO91_06940.

[Modules complete in this genome]
* dTDP-L-Rha biosynthesis, Glc-1P => dTDP-L-Rha (M00793)
